Oxidative Phosphorylation in Thermosulfurimonas dismutans S95
Subsystem of EMBL GEMs Thermosulfurimonas dismutans S95, a genome-scale metabolic model of Thermosulfurimonas dismutans S95. It holds 10 reactions and 6 genes.
The model file names no subsystems; reactions are grouped by the subsystem or pathway that their identifiers have in BiGG, VMH, KEGG or MetaCyc, so a group may be only a fragment of its pathway.

- Formate [cytosol] + 3 H+ [cytosol] + Ubiquinone-8 [cytosol] => CO2 [cytosol] + Ubiquinol-8 [cytosol] + 2 H+ [extracellular space]. Formate dehydrogenase (quinone-8: 2 protons) (EC 1.2.2.1), encoded by WP_084270969.1.
- 2 H+ [cytosol] + H2 [cytosol] + Ubiquinone-8 [cytosol] => Ubiquinol-8 [cytosol] + 2 H+ [extracellular space]. Hydrogenase (ubiquinone-8: 2 protons), encoded by WP_068669775.1 and WP_068669777.1.
- 2 H+ [cytosol] + H2 [cytosol] + Ubiquinone-8 [cytosol] => Ubiquinol-8 [cytosol] + 2 H+ [periplasm]. Hydrogenase (ubiquinone-8: 2 protons) (periplasm), encoded by WP_068669775.1 and WP_068669777.1.
- 2 H+ [cytosol] + H2 [cytosol] + Menaquinone 8 [cytosol] => Menaquinol 8 [cytosol] + 2 H+ [periplasm]. Hydrogenase (menaquinone8: 2 protons) (periplasm), encoded by WP_068669775.1 and WP_068669777.1.
- 5 H+ + 3 Nicotinamide adenine dinucleotide - reduced + Nitrite => 2 H2O + 3 Nicotinamide adenine dinucleotide + Ammonium in the cytosol. Nitrite Reductase (NADH) (EC 1.7.1.4), encoded by WP_068671292.1.
- H+ + Nicotinamide adenine dinucleotide phosphate - reduced + Oxidized thioredoxin => Nicotinamide adenine dinucleotide phosphate + Reduced thioredoxin in the cytosol. Thioredoxin reductase (NADPH) (EC 1.8.1.9), encoded by WP_068669233.1 or WP_068671718.1.
- 2-Demethylmenaquinol 8 [cytosol] + Dimethyl sulfoxide [extracellular space] => 2-Demethylmenaquinone 8 [cytosol] + Dimethyl sulfide [extracellular space] + H2O [extracellular space]. Dimethyl sulfoxide reductase (Demethylmenaquinol 8), no gene assigned.
- 2-Demethylmenaquinone 8 [cytosol] + 2 H+ [cytosol] + H2 [cytosol] => 2-Demethylmenaquinol 8 [cytosol] + 2 H+ [extracellular space]. Hydrogenase (Demethylmenaquinone-8: 2 protons) (EC 1.18.99.1), encoded by WP_068669775.1 and WP_068669777.1.
- 2-Demethylmenaquinol 8 [cytosol] + 2 H+ [periplasm] + Thiosulfate [periplasm] => 2-Demethylmenaquinone 8 [cytosol] + 2 H+ [cytosol] + Hydrogen sulfide [periplasm] + Sulfite [periplasm]. Thiosulfate Dehydrogenase Demethylmenaquinol 8  periplasm, no gene assigned.
- 2-Demethylmenaquinone 8 [cytosol] + 2 H+ [cytosol] + H2 [cytosol] => 2-Demethylmenaquinol 8 [cytosol] + 2 H+ [periplasm]. Hydrogenase (Demethylmenaquinone-8: 2 protons) (periplasm) (EC 1.18.99.1), encoded by WP_068669775.1 and WP_068669777.1.